Pathway: Fatty acid degradation - Microbacterium sp. No. 7
KEGG pathway mio00071
Organism: Microbacterium sp. No. 7 (Prokaryotes > Bacteria > Actinomycetota > Microbacterium)
Projected from a reference pathway through KEGG orthologs, so not all of it need apply to this organism.
Class: Metabolism > Lipid metabolism

## beta-Oxidation (module M00087, complete in this genome)
1) Palmitoyl-CoA => trans-Hexadec-2-enoyl-CoA. Palmitoyl-CoA + FAD <=> trans-Hexadec-2-enoyl-CoA + FADH2 (R01279, EC 1.3.3.6, 1.3.8.7, 1.3.8.8). Catalysed by acyl-CoA oxidase: AOA12_21195; acyl-CoA dehydrogenase: AOA12_17680, AOA12_17935, AOA12_19120, AOA12_21080; long-chain-acyl-CoA dehydrogenase: AOA12_19020.
2) trans-Hexadec-2-enoyl-CoA <=> (S)-3-Hydroxyhexadecanoyl-CoA. (S)-3-Hydroxyhexadecanoyl-CoA <=> trans-Hexadec-2-enoyl-CoA + H2O (R04738, EC 4.2.1.17). Catalysed by enoyl-CoA hydratase: AOA12_02830, AOA12_17990, AOA12_19065; 3-hydroxyacyl-CoA dehydrogenase / enoyl-CoA hydratase / 3-hydroxybutyryl-CoA epimerase: AOA12_18075, AOA12_19025.
3) (S)-3-Hydroxyhexadecanoyl-CoA <=> 3-Oxopalmitoyl-CoA. (S)-3-Hydroxyhexadecanoyl-CoA + NAD+ <=> 3-Oxopalmitoyl-CoA + NADH + H+ (R04737, EC 1.1.1.35). Catalysed by 3-hydroxyacyl-CoA dehydrogenase / enoyl-CoA hydratase / 3-hydroxybutyryl-CoA epimerase: AOA12_18075, AOA12_19025.
4) 3-Oxopalmitoyl-CoA <=> Tetradecanoyl-CoA + Acetyl-CoA. Tetradecanoyl-CoA + Acetyl-CoA <=> CoA + 3-Oxopalmitoyl-CoA (R03991, EC 2.3.1.16). Catalysed by acetyl-CoA acyltransferase: AOA12_02360, AOA12_11130, AOA12_12550.
5) Tetradecanoyl-CoA => trans-Tetradec-2-enoyl-CoA. Tetradecanoyl-CoA + FAD <=> trans-Tetradec-2-enoyl-CoA + FADH2 (R03990, EC 1.3.3.6, 1.3.8.7, 1.3.8.8). Catalysed by acyl-CoA oxidase: AOA12_21195; acyl-CoA dehydrogenase: AOA12_17680, AOA12_17935, AOA12_19120, AOA12_21080; long-chain-acyl-CoA dehydrogenase: AOA12_19020.
6) trans-Tetradec-2-enoyl-CoA <=> (S)-3-Hydroxytetradecanoyl-CoA. (S)-3-Hydroxytetradecanoyl-CoA <=> trans-Tetradec-2-enoyl-CoA + H2O (R04740, EC 4.2.1.17). Catalysed by enoyl-CoA hydratase: AOA12_02830, AOA12_17990, AOA12_19065; 3-hydroxyacyl-CoA dehydrogenase / enoyl-CoA hydratase / 3-hydroxybutyryl-CoA epimerase: AOA12_18075, AOA12_19025.
7) (S)-3-Hydroxytetradecanoyl-CoA <=> 3-Oxotetradecanoyl-CoA. (S)-3-Hydroxytetradecanoyl-CoA + NAD+ <=> 3-Oxotetradecanoyl-CoA + NADH (R04739, EC 1.1.1.35). Catalysed by 3-hydroxyacyl-CoA dehydrogenase / enoyl-CoA hydratase / 3-hydroxybutyryl-CoA epimerase: AOA12_18075, AOA12_19025.
8) 3-Oxotetradecanoyl-CoA <=> Lauroyl-CoA + Acetyl-CoA. Lauroyl-CoA + Acetyl-CoA <=> CoA + 3-Oxotetradecanoyl-CoA (R03858, EC 2.3.1.16). Catalysed by acetyl-CoA acyltransferase: AOA12_02360, AOA12_11130, AOA12_12550.
9) Lauroyl-CoA => 2-trans-Dodecenoyl-CoA. Lauroyl-CoA + FAD <=> 2-trans-Dodecenoyl-CoA + FADH2 (R03857, EC 1.3.3.6, 1.3.8.7, 1.3.8.8). Catalysed by acyl-CoA oxidase: AOA12_21195; acyl-CoA dehydrogenase: AOA12_17680, AOA12_17935, AOA12_19120, AOA12_21080; long-chain-acyl-CoA dehydrogenase: AOA12_19020.
10) 2-trans-Dodecenoyl-CoA <=> (S)-3-Hydroxydodecanoyl-CoA. (S)-3-Hydroxydodecanoyl-CoA <=> 2-trans-Dodecenoyl-CoA + H2O (R04170, EC 4.2.1.17). Catalysed by enoyl-CoA hydratase: AOA12_02830, AOA12_17990, AOA12_19065; 3-hydroxyacyl-CoA dehydrogenase / enoyl-CoA hydratase / 3-hydroxybutyryl-CoA epimerase: AOA12_18075, AOA12_19025.
11) (S)-3-Hydroxydodecanoyl-CoA <=> 3-Oxododecanoyl-CoA. (S)-3-Hydroxydodecanoyl-CoA + NAD+ <=> 3-Oxododecanoyl-CoA + NADH + H+ (R04741, EC 1.1.1.35). Catalysed by 3-hydroxyacyl-CoA dehydrogenase / enoyl-CoA hydratase / 3-hydroxybutyryl-CoA epimerase: AOA12_18075, AOA12_19025.
12) 3-Oxododecanoyl-CoA <=> Decanoyl-CoA + Acetyl-CoA. Decanoyl-CoA + Acetyl-CoA <=> CoA + 3-Oxododecanoyl-CoA (R04742, EC 2.3.1.16). Catalysed by acetyl-CoA acyltransferase: AOA12_02360, AOA12_11130, AOA12_12550.
13) Decanoyl-CoA => trans-Dec-2-enoyl-CoA. Decanoyl-CoA + FAD <=> trans-Dec-2-enoyl-CoA + FADH2 (R04754, EC 1.3.3.6, 1.3.8.7, 1.3.8.8). Catalysed by acyl-CoA oxidase: AOA12_21195; acyl-CoA dehydrogenase: AOA12_17680, AOA12_17935, AOA12_19120, AOA12_21080; long-chain-acyl-CoA dehydrogenase: AOA12_19020.
14) trans-Dec-2-enoyl-CoA <=> (S)-Hydroxydecanoyl-CoA. (S)-Hydroxydecanoyl-CoA <=> trans-Dec-2-enoyl-CoA + H2O (R04744, EC 4.2.1.17). Catalysed by enoyl-CoA hydratase: AOA12_02830, AOA12_17990, AOA12_19065; 3-hydroxyacyl-CoA dehydrogenase / enoyl-CoA hydratase / 3-hydroxybutyryl-CoA epimerase: AOA12_18075, AOA12_19025.
15) (S)-Hydroxydecanoyl-CoA <=> 3-Oxodecanoyl-CoA. Reaction R04743. No gene is listed for this step.
16) 3-Oxodecanoyl-CoA <=> Octanoyl-CoA + Acetyl-CoA. Octanoyl-CoA + Acetyl-CoA <=> CoA + 3-Oxodecanoyl-CoA (R03778, EC 2.3.1.16). Catalysed by acetyl-CoA acyltransferase: AOA12_02360, AOA12_11130, AOA12_12550.
17) Octanoyl-CoA => trans-Oct-2-enoyl-CoA. Octanoyl-CoA + FAD <=> trans-Oct-2-enoyl-CoA + FADH2 (R03777, EC 1.3.3.6, 1.3.8.7, 1.3.8.8). Catalysed by acyl-CoA oxidase: AOA12_21195; acyl-CoA dehydrogenase: AOA12_17680, AOA12_17935, AOA12_19120, AOA12_21080; long-chain-acyl-CoA dehydrogenase: AOA12_19020.
18) trans-Oct-2-enoyl-CoA <=> (S)-3-Hydroxyoctanoyl-CoA. (S)-3-Hydroxyoctanoyl-CoA <=> trans-Oct-2-enoyl-CoA + H2O (R04746, EC 4.2.1.17). Catalysed by enoyl-CoA hydratase: AOA12_02830, AOA12_17990, AOA12_19065; 3-hydroxyacyl-CoA dehydrogenase / enoyl-CoA hydratase / 3-hydroxybutyryl-CoA epimerase: AOA12_18075, AOA12_19025.
19) (S)-3-Hydroxyoctanoyl-CoA <=> 3-Oxooctanoyl-CoA. (S)-3-Hydroxyoctanoyl-CoA + NAD+ <=> 3-Oxooctanoyl-CoA + NADH + H+ (R04745, EC 1.1.1.35). Catalysed by 3-hydroxyacyl-CoA dehydrogenase / enoyl-CoA hydratase / 3-hydroxybutyryl-CoA epimerase: AOA12_18075, AOA12_19025.
20) 3-Oxooctanoyl-CoA <=> Hexanoyl-CoA + Acetyl-CoA. Hexanoyl-CoA + Acetyl-CoA <=> CoA + 3-Oxooctanoyl-CoA (R04747, EC 2.3.1.16). Catalysed by acetyl-CoA acyltransferase: AOA12_02360, AOA12_11130, AOA12_12550.
21) Hexanoyl-CoA => trans-Hex-2-enoyl-CoA. Hexanoyl-CoA + FAD <=> trans-Hex-2-enoyl-CoA + FADH2 (R04751, EC 1.3.3.6, 1.3.8.7, 1.3.8.8). Catalysed by acyl-CoA oxidase: AOA12_21195; acyl-CoA dehydrogenase: AOA12_17680, AOA12_17935, AOA12_19120, AOA12_21080; long-chain-acyl-CoA dehydrogenase: AOA12_19020.
22) trans-Hex-2-enoyl-CoA <=> (S)-Hydroxyhexanoyl-CoA. (S)-Hydroxyhexanoyl-CoA <=> trans-Hex-2-enoyl-CoA + H2O (R04749, EC 4.2.1.17). Catalysed by enoyl-CoA hydratase: AOA12_02830, AOA12_17990, AOA12_19065; 3-hydroxyacyl-CoA dehydrogenase / enoyl-CoA hydratase / 3-hydroxybutyryl-CoA epimerase: AOA12_18075, AOA12_19025.
23) (S)-Hydroxyhexanoyl-CoA <=> 3-Oxohexanoyl-CoA. (S)-Hydroxyhexanoyl-CoA + NAD+ <=> 3-Oxohexanoyl-CoA + NADH + H+ (R04748, EC 1.1.1.35). Catalysed by 3-hydroxyacyl-CoA dehydrogenase / enoyl-CoA hydratase / 3-hydroxybutyryl-CoA epimerase: AOA12_18075, AOA12_19025.
24) 3-Oxohexanoyl-CoA <=> Butanoyl-CoA + Acetyl-CoA. Acetyl-CoA + Butanoyl-CoA <=> CoA + 3-Oxohexanoyl-CoA (R01177, EC 2.3.1.16, 2.3.1.9). Catalysed by acetyl-CoA C-acetyltransferase: AOA12_04735, AOA12_04965, AOA12_09035, AOA12_16455, AOA12_18080, AOA12_18225, AOA12_19030, AOA12_19055; acetyl-CoA acyltransferase: AOA12_02360, AOA12_11130, AOA12_12550.
25) Butanoyl-CoA => Crotonoyl-CoA. Butanoyl-CoA + FAD <=> FADH2 + Crotonoyl-CoA (R01175, EC 1.3.3.6, 1.3.8.7). Catalysed by acyl-CoA oxidase: AOA12_21195; acyl-CoA dehydrogenase: AOA12_17680, AOA12_17935, AOA12_19120, AOA12_21080.
26) Crotonoyl-CoA <=> (S)-3-Hydroxybutanoyl-CoA. (S)-3-Hydroxybutanoyl-CoA <=> Crotonoyl-CoA + H2O (R03026, EC 4.2.1.17). Catalysed by enoyl-CoA hydratase: AOA12_02830, AOA12_17990, AOA12_19065; 3-hydroxyacyl-CoA dehydrogenase / enoyl-CoA hydratase / 3-hydroxybutyryl-CoA epimerase: AOA12_18075, AOA12_19025.
27) (S)-3-Hydroxybutanoyl-CoA <=> Acetoacetyl-CoA. (S)-3-Hydroxybutanoyl-CoA + NAD+ <=> Acetoacetyl-CoA + NADH + H+ (R01975, EC 1.1.1.35). Catalysed by 3-hydroxyacyl-CoA dehydrogenase / enoyl-CoA hydratase / 3-hydroxybutyryl-CoA epimerase: AOA12_18075, AOA12_19025.
28) Acetoacetyl-CoA <=> Acetyl-CoA. 2 Acetyl-CoA <=> CoA + Acetoacetyl-CoA (R00238, EC 2.3.1.16, 2.3.1.9). Catalysed by acetyl-CoA C-acetyltransferase: AOA12_04735, AOA12_04965, AOA12_09035, AOA12_16455, AOA12_18080, AOA12_18225, AOA12_19030, AOA12_19055; acetyl-CoA acyltransferase: AOA12_02360, AOA12_11130, AOA12_12550.

## Further reactions
- Hexadecanoic acid <=> Palmitoyl-CoA. ATP + Hexadecanoic acid + CoA <=> AMP + Palmitoyl-CoA + Diphosphate (R01280, EC 6.2.1.3). Catalysed by long-chain-fatty-acid---CoA ligase: AOA12_02610, AOA12_06840, AOA12_08415, AOA12_10335, AOA12_13295.
- (S)-3-Hydroxybutanoyl-CoA <=> (R)-3-Hydroxybutanoyl-CoA (R03276, EC 5.1.2.3). Catalysed by 3-hydroxyacyl-CoA dehydrogenase / enoyl-CoA hydratase / 3-hydroxybutyryl-CoA epimerase: AOA12_18075, AOA12_19025.
- Primary alcohol <=> Aldehyde. Primary alcohol + NAD+ <=> Aldehyde + NADH + H+ (R00623, EC 1.1.1.1). Catalysed by S-(hydroxymethyl)glutathione dehydrogenase / alcohol dehydrogenase: AOA12_02660, AOA12_04870, AOA12_05035, AOA12_15250; alcohol dehydrogenase, propanol-preferring: AOA12_01610, AOA12_23165.
- Aldehyde <=> Fatty acid. Aldehyde + NAD+ + H2O <=> Fatty acid + NADH + H+ (R00631, EC 1.2.1.3). Catalysed by aldehyde dehydrogenase (NAD+): AOA12_02350, AOA12_02640, AOA12_02665, AOA12_02755, AOA12_04605, AOA12_04695, AOA12_05030, AOA12_06565, AOA12_14900, AOA12_17685, AOA12_18125, AOA12_19235, AOA12_19430, AOA12_20670.
- Oxidized rubredoxin => Reduced rubredoxin. 2 Reduced rubredoxin + NAD+ + H+ <=> 2 Oxidized rubredoxin + NADH (R02000, EC 1.18.1.3). Catalysed by 3-phenylpropionate/trans-cinnamate dioxygenase ferredoxin reductase component: AOA12_00395, AOA12_02550, AOA12_13665, AOA12_16370, AOA12_18560.

## Modules complete in this genome
- beta-Oxidation, acyl-CoA synthesis (M00086)
- beta-Oxidation (M00087)
